# Cyanoamino acid metabolism - Limosilactobacillus vaginalis
KEGG pathway lva00460
Organism: Limosilactobacillus vaginalis (Prokaryotes > Bacteria > Bacilli > Limosilactobacillus)
Derived from the reference map by orthology, which does not show that the pathway is active here.
Class: Metabolism > Metabolism of other amino acids

[Reactions]
- L-Aspartate => L-Asparagine. ATP + L-Aspartate + Ammonia <=> AMP + Diphosphate + L-Asparagine (R00483, EC 6.3.1.1). Catalysed by aspartate--ammonia ligase: LV515_09125.
- L-Asparagine => L-Aspartate. L-Asparagine + H2O <=> L-Aspartate + Ammonia (R00485, EC 3.5.1.1). Catalysed by L-asparaginase: LV515_00070.
- Glycine <=> L-Serine. 5,10-Methylenetetrahydrofolate + Glycine + H2O <=> Tetrahydrofolate + L-Serine (R00945, EC 2.1.2.1). Catalysed by glycine hydroxymethyltransferase: LV515_08050.
